Organism: Punica granatum
Source: MapMan bin assignment (PLAZA 5.0)

Genes assigned to this bin (1):
- PGR083G1868

MapMan bin: RNA processing > RNA modification > mRNA methylation > adenosine N6-methylation > adenosine N6-methyltransferase complex > regulatory component FIP37
Identifier: 16.5.8.1.1.3
Parent bin: RNA processing > RNA modification > mRNA methylation > adenosine N6-methylation > adenosine N6-methyltransferase complex
